Organism: Altererythrobacter lutimaris. Proteins placed by automatic annotation (unreviewed entries).

Sub-pathway: acetate and pyruvate from L-glutamate
Step 2 of 4: methylaspartate ammonia-lyase (EC 4.3.1.2). Genes: HUO12_01015 (A0A850H945)
  (2S,3S)-3-methyl-L-aspartate = mesaconate + NH4(+) [RHEA:12829]

Pathway: L-glutamate degradation via mesaconate pathway (amino-acid degradation) in Altererythrobacter lutimaris.
